Pathway: Ubiquinone and other terpenoid-quinone biosynthesis - Kingella kingae
KEGG pathway kki00130
Organism: Kingella kingae (Prokaryotes > Bacteria > Betaproteobacteria > Kingella)
Derived from the reference map by orthology, which does not show that the pathway is active here.
Only part of this genome's gene assignments is listed here.
Class: Metabolism > Metabolism of cofactors and vitamins

[Ubiquinone biosynthesis, prokaryotes, chorismate (+ polyprenyl-PP) => ubiquinol (module M00117, partly present)]
1. Chorismate <=> 4-Hydroxybenzoate. Reaction R01302.
2. 4-Hydroxybenzoate + all-trans-Polyprenyl diphosphate => 4-Hydroxy-3-polyprenylbenzoate. all-trans-Polyprenyl diphosphate + 4-Hydroxybenzoate <=> 4-Hydroxy-3-polyprenylbenzoate + Diphosphate (R05000, EC 2.5.1.39). Catalysed by 4-hydroxybenzoate polyprenyltransferase: ubiA (KKKWG1_1480).
3. 4-Hydroxy-3-polyprenylbenzoate => 2-Polyprenylphenol. 2-Polyprenylphenol + CO2 <=> 4-Hydroxy-3-polyprenylbenzoate (R04985, EC 4.1.1.98). Catalysed by 4-hydroxy-3-polyprenylbenzoate decarboxylase: ubiD (KKKWG1_1683); flavin prenyltransferase: ubiX (KKKWG1_1114).
4. 2-Polyprenylphenol => 2-Polyprenyl-6-hydroxyphenol. Reaction R08768.
5. 2-Polyprenyl-6-hydroxyphenol => 2-Polyprenyl-6-methoxyphenol. 2-Polyprenyl-6-hydroxyphenol + S-Adenosyl-L-methionine <=> 2-Polyprenyl-6-methoxyphenol + S-Adenosyl-L-homocysteine (R08769, EC 2.1.1.222). Catalysed by 2-polyprenyl-6-hydroxyphenyl methylase / 3-demethylubiquinone-9 3-methyltransferase: ubiG (KKKWG1_0311).
6. 2-Polyprenyl-6-methoxyphenol => 2-Methoxy-6-all-trans-polyprenyl-1,4-benzoquinol. Reaction R12658.
7. 2-Methoxy-6-all-trans-polyprenyl-1,4-benzoquinol => 5-Methoxy-2-methyl-3-(all-trans-polyprenyl)benzene-1,4-diol. S-Adenosyl-L-methionine + 2-Methoxy-6-all-trans-polyprenyl-1,4-benzoquinol <=> S-Adenosyl-L-homocysteine + 5-Methoxy-2-methyl-3-(all-trans-polyprenyl)benzene-1,4-diol (R09737, EC 2.1.1.201). Catalysed by demethylmenaquinone methyltransferase / 2-methoxy-6-polyprenyl-1,4-benzoquinol methylase: ubiE (KKKWG1_0036).
8. 5-Methoxy-2-methyl-3-(all-trans-polyprenyl)benzene-1,4-diol => 3-Demethylubiquinol. Reaction R12067.
9. 3-Demethylubiquinol => Ubiquinol. S-Adenosyl-L-methionine + 3-Demethylubiquinol <=> S-Adenosyl-L-homocysteine + Ubiquinol (R12657, EC 2.1.1.64). Catalysed by 2-polyprenyl-6-hydroxyphenyl methylase / 3-demethylubiquinone-9 3-methyltransferase: ubiG.

[Further reactions]
Demethylmenaquinol => Menaquinol. Demethylmenaquinol + S-Adenosyl-L-methionine <=> Menaquinol + S-Adenosyl-L-homocysteine (R09736, EC 2.1.1.163). Catalysed by demethylmenaquinone methyltransferase / 2-methoxy-6-polyprenyl-1,4-benzoquinol methylase: ubiE.
2-Polyprenyl-6-methoxy-1,4-benzoquinone + S-Adenosyl-L-methionine <=> 2-Polyprenyl-3-methyl-6-methoxy-1,4-benzoquinone + S-Adenosyl-L-homocysteine (R08774). Catalysed by demethylmenaquinone methyltransferase / 2-methoxy-6-polyprenyl-1,4-benzoquinol methylase: ubiE.
